A KEGG organism pathway
Organism: Fusarium keratoplasticum (Eukaryotes > Fungi > Ascomycetes > Sordariomycetes)
The steps and any description are KEGG's general ones. This genome's genes are matched to them by orthology.

Interactions and regulation (reference wiring, genes placed by orthology)
  NCS57_00113200 [TELO2] activates NCS57_00420700 [ATR].
  The complex of NCS57_00094200 [BLM] + NCS57_00559200 [NCE4] + NCS57_00631200 [TOP3] binds NCS57_00251800 [RFA2]/NCS57_00995500 [RPA3].
  NCS57_00586200 [FAN1] activates the complex of NCS57_00252200 [MLH1] + NCS57_01243400 [PMS2].

Genes
  NCS57_00420700: Non-specific serine/threonine protein kinase [K06640; EC 2.7.11.1]
  NCS57_01126300: hypothetical protein [K11511]
  NCS57_00113200: Telomere-reg-2 domain-containing protein [K11137]
  NCS57_01055300: hypothetical protein [K15361]
  NCS57_00586200: Fanconi-associated nuclease [K15363; EC 3.1.21.-, 3.1.4.1]
  NCS57_00252200: DNA-mis-repair domain-containing protein [K08734]
  NCS57_01243400: hypothetical protein [K10858]
  NCS57_00079900: DNA repair protein REV1 [K03515; EC 2.7.7.-]
  NCS57_00441400: DNA polymerase [K02350; EC 2.7.7.7]
  NCS57_00444300: hypothetical protein [K03509; EC 2.7.7.7]
  NCS57_00561900: UmuC domain-containing protein [K03510; EC 2.7.7.7]
  NCS57_00041200: DNA polymerase kappa [K03511; EC 2.7.7.7]
  NCS57_00559200: DUF1767 domain-containing protein [K15364]
  NCS57_00631200: DNA topoisomerase [K03165; EC 5.6.2.1]
  NCS57_00094200: hypothetical protein [K10901; EC 5.6.2.4]
  NCS57_00748200: Replication protein
  NCS57_00251800: hypothetical protein [K10739]
  NCS57_00995500: hypothetical protein [K10740]
  NCS57_00070300: Crossover junction endonuclease MUS81 [K08991; EC 3.1.22.-]
  NCS57_00011200: ERCC4 domain-containing protein [K10882; EC 3.1.22.-]
  NCS57_00423100: ERCC4 domain-containing protein [K10848; EC 3.1.-.-]
  NCS57_00300300: hypothetical protein [K10849]
  NCS57_01172300: Structure-specific endonuclease subunit SLX1 [K15078; EC 3.6.1.-]

This pathway is Fanconi anemia pathway - Fusarium keratoplasticum.
KEGG pathway fkr03460
Class: Genetic Information Processing > Replication and repair
